Hydrogen sulfide biosynthesis in Paraplanobispora siamensis

Class: Sulfur metabolism. Proteins placed by automatic annotation (unreviewed entries).

Sub-pathway: sulfite from sulfate
Step 1 of 3: sulfate adenylyltransferase (EC 2.7.7.4). Genes: cysN (Psi01_22300, A0A8J3SFL2)
  sulfate + ATP + H(+) = adenosine 5'-phosphosulfate + diphosphate [RHEA:18133]
Step 2 of 3: adenylyl-sulfate kinase (EC 2.7.1.25). Genes: cysC (Psi01_22170, A0A8J3SEU5)
  adenosine 5'-phosphosulfate + ATP = 3'-phosphoadenylyl sulfate + ADP + H(+) [RHEA:24152]
